Ligases: forming carbon-nitrogen bonds (EC 6.3) in the metabolic network rhea_PHANO of Phaeosphaeria nodorum (strain SN15 / ATCC MYA-4574 / FGSC 10173) (Glume blotch fungus) (Parastagonospora nodorum)

- carbamoyl-phosphate synthase (glutamine-hydrolyzing): L-glutamine + H2O <=> NH4(+) + L-glutamate [generic compartment 1]. Genes: SNOG_12987. EC 6.3.5.5
- GMP synthase (glutamine-hydrolyzing): GMP + diphosphate + AMP + 2 H(+) + L-glutamate <=> XMP + ATP + L-glutamine + H2O [generic compartment 1]. Genes: SNOG_08840. EC 6.3.5.2
- adenylosuccinate synthase: IMP + GTP + L-aspartate + 2 H(+) <=> GDP + N6-(1,2-Dicarboxyethyl)-AMP + phosphate [generic compartment 1]. Genes: SNOG_15719. EC 6.3.4.4
- carbamoyl-phosphate synthase (glutamine-hydrolyzing): hydrogencarbonate + 2 ATP + L-glutamine + H2O <=> 2 ADP + carbamoyl phosphate + 2 H(+) + L-glutamate + phosphate [generic compartment 1]. Genes: SNOG_12987. EC 6.3.5.5
